EMBL GEMs Oenococcus oeni PSU 1: Nucleotides and nucleic acids
Organism: Oenococcus oeni PSU 1
9 reactions and 5 genes.
The model file names no subsystems; reactions are grouped by the subsystem or pathway that their identifiers have in BiGG, VMH, KEGG or MetaCyc, so a group may be only a fragment of its pathway.

1. Deoxycytidine kinase (ADADir), EC 2.7.1.145, 2.7.1.213, 2.7.1.74
   ATP + Deoxycytidine => ADP + DCMP + H+  (cytosol)
   Genes: J3U91_RS01900

2. NAD kinase  GTP (NADK1), EC 2.7.1.23
   GTP + NAD+ => GDP + H+ + NADP+  (cytosol)
   Genes: WP_079994130.1

3. NAD kinase  dATP (NADK2), EC 2.7.1.23
   DATP + NAD+ => DADP + H+ + NADP+  (cytosol)
   Genes: WP_079994130.1

4. NAD kinase  dGTP (NADK3), EC 2.7.1.23
   DGTP + NAD+ => DGDP + H+ + NADP+  (cytosol)
   Genes: WP_079994130.1

5. NAD kinase  dCTP (NADK4), EC 2.7.1.23
   DCTP + NAD+ => DCDP + H+ + NADP+  (cytosol)
   Genes: WP_079994130.1

6. NAD kinase  dTTP (NADK5), EC 2.7.1.23
   DTTP + NAD+ => DTDP + H+ + NADP+  (cytosol)
   Genes: WP_079994130.1

7. Phosphoribosylformylglycinamidine synthase (PRFGS_1), EC 6.3.5.3
   ATP + N2-Formyl-N1-(5-phospho-D-ribosyl)glycinamide + L-Glutamine + H2O => ADP + 2-(Formamido)-N1-(5-phospho-D-ribosyl)acetamidine + L-Glutamate + 2 H+ + Phosphate  (cytosol)
   Genes: WP_002821351.1 and WP_011677626.1 and WP_011677627.1

8. Phosphoribosylaminoimidazole synthetase (PRAIS_1), EC 6.3.3.1
   ATP + 2-(Formamido)-N1-(5-phospho-D-ribosyl)acetamidine => ADP + 5-amino-1-(5-phospho-D-ribosyl)imidazole + H+ + Phosphate  (cytosol)

9. Uricase (URIC), EC 1.7.3.3
   2 H2O + O2 + Urate => Allantoin + CO2 + Hydrogen peroxide  (cytosol)